LPS lipid A biosynthesis in Geopseudomonas guangdongensis

Class: Bacterial outer membrane biogenesis. Proteins placed by automatic annotation (unreviewed entries).

Member: UDP-N-acetylglucosamine diphosphorylase (EC 2.7.7.23); glucosamine-1-phosphate N-acetyltransferase (EC 2.3.1.157). Genes: glmU (SAMN05216580_1071, A0A1H2F7V1)
  N-acetyl-alpha-D-glucosamine 1-phosphate + UTP + H(+) = UDP-N-acetyl-alpha-D-glucosamine + diphosphate [RHEA:13509]
  alpha-D-glucosamine 1-phosphate + acetyl-CoA = N-acetyl-alpha-D-glucosamine 1-phosphate + CoA + H(+) [RHEA:13725]
Member: UDP-3-O-(3-hydroxymyristoyl)glucosamine N-acyltransferase (EC 2.3.1.191). Genes: lpxD (SAMN05216580_2783, A0A1H2I7R7)
  a UDP-3-O-[(3R)-3-hydroxyacyl]-alpha-D-glucosamine + a (3R)-hydroxyacyl-[ACP] = a UDP-2-N,3-O-bis[(3R)-3-hydroxyacyl]-alpha-D-glucosamine + holo-[ACP] + H(+) [RHEA:53836]
Member: lipid-A-disaccharide synthase (EC 2.4.1.182). Genes: lpxB (SAMN05216580_2780, A0A1H2I7E8)
  a lipid X + a UDP-2-N,3-O-bis[(3R)-3-hydroxyacyl]-alpha-D-glucosamine = a lipid A disaccharide + UDP + H(+) [RHEA:67828]
